EMBL GEMs Mycobacterium brumae: Sulfur metabolism
Organism: Mycobacterium brumae
4 reactions and 4 genes.
The model file names no subsystems; reactions are grouped by the subsystem or pathway that their identifiers have in BiGG, VMH, KEGG or MetaCyc, so a group may be only a fragment of its pathway.

- Reduced FMN + O2 + Taurine => Aminoacetaldehyde + FMN + H+ + H2O + Sulfite in the cytosol. FMNH2 dependent monooxygenase, encoded by WP_090588654.1.
- Aminoacetaldehyde + H2O + NAD+ => Glycine + 2 H+ + NADH in the cytosol. Aminoacetaldehyde oxidation, encoded by WP_090588149.1.
- H2O + Bimane conjugated mycothiol (mtb) => 1D-myo-inositol 2-deoxy-D-glucopyranoside + Acetyl-cystine-bimane in the cytosol. MSHAMID, encoded by WP_090589231.1.
- Acetyl-CoA + Cys-1D-myo-inositol 2-deoxy-D-glucopyranoside => CoA + Mycothiol (reduced) in the cytosol. Mycothiol synthase, encoded by WP_090590294.1.